MapMan bin: Solute transport > carrier-mediated transport > MPC pyruvate carrier complex > component MPC1
Species: Chlamydomonas reinhardtii
Database: MapMan bin assignment (PLAZA 5.0)
Identifier: 24.2.22.1
Parent bin: Solute transport > carrier-mediated transport > MPC pyruvate carrier complex

Genes assigned to this bin (1):
- CHLRE_02g113100v5 (uncharacterized protein)
